Vitamin B6 metabolism in Corynebacterium jeikeium Cj30184 10
Subsystem of AGORA2 Corynebacterium jeikeium Cj30184 10, a genome-scale metabolic model of Corynebacterium jeikeium Cj30184 10, version 2.01. It holds 4 reactions and 5 genes.

1. Erythrose 4-phosphate dehydrogenase, EC 1.2.1.72
   D-Erythrose 4-phosphate + H2O + NAD+ ⇌ 4-Phospho-D-erythronate + 2 H+ + NADH  (cytosol)
   Genes: JQ45_RS10610

2. Pyridoxine biosynthesis glutamine amidotransferase, EC 2.4.2.-
   Glyceraldehyde 3-phosphate + L-glutamine + D-ribulose 5-phosphate(2-) → L-glutamate + 3 H2O + H+ + phosphate + Pyridoxal 5-phosphate  (cytosol)
   Genes: JQ45_RS10895 or JQ45_RS10905

3. O-Phospho-4-hydroxy-L-threonine:2-oxoglutarate aminotransferase, EC 2.6.1.52
   L-glutamate + 2-Oxo-3-hydroxy-4-phosphobutanoate ⇌ 2-Oxoglutarate + O-Phospho-4-hydroxy-L-threonine  (cytosol)
   Genes: JQ45_RS07535

4. 4-Hydroxy-L-threonine synthase, EC 4.2.3.1
   H2O + O-Phospho-4-hydroxy-L-threonine → 4-Hydroxy-L-threonine + phosphate  (cytosol)
   Genes: JQ45_RS04950

Genes: JQ45_RS04950, JQ45_RS10610, JQ45_RS07535, JQ45_RS10895, JQ45_RS10905